Gluconeogenesis in Halobacillus aidingensis

Class: Carbohydrate biosynthesis. Proteins placed by automatic annotation (unreviewed entries).

Member: fructose-bisphosphatase (EC 3.1.3.11). Genes: fbp (SAMN05421677_102209, A0A1H0G3F2)
  beta-D-fructose 1,6-bisphosphate + H2O = beta-D-fructose 6-phosphate + phosphate [RHEA:11064]
Member: glucose-6-phosphate isomerase (EC 5.3.1.9). Genes: pgi (SAMN05421677_12016, A0A1H0T756)
  alpha-D-glucose 6-phosphate = beta-D-fructose 6-phosphate [RHEA:11816]
Member: triose-phosphate isomerase (EC 5.3.1.1). Genes: tpiA (SAMN05421677_103251, A0A1H0HR30)
  D-glyceraldehyde 3-phosphate = dihydroxyacetone phosphate [RHEA:18585]
Member: phosphoenolpyruvate carboxykinase (ATP) (EC 4.1.1.49). Genes: pckA (SAMN05421677_13512, A0A1H0VGR4)
  oxaloacetate + ATP = phosphoenolpyruvate + ADP + CO2 [RHEA:18617]
Member: L-serine ammonia-lyase (EC 4.3.1.17). Genes: SAMN05421677_108192 (A0A1H0MZQ7)
  L-serine = pyruvate + NH4(+) [RHEA:19169]
